Organism: Rattus norvegicus (translated from human by orthology)

Regulation collected from pathway and interaction resources:
Egr1 induces transcription of [this gene product] [ExTRI, GEREDB, NTNU.Curated, PAZAR, TFactS, DoRothEA confidence D; PMID 11259503, 12021400, 12694408, 16926281, 19220706, 19539715, 20654592, 21046459, 7615530, 7744747, 8063705, 8858914, 9254668, 9795195]
Sp1 (Transcription factor Sp1) induces transcription of [this gene product] [ExTRI, GEREDB, NTNU.Curated, TFactS; PMID 10085109, 12694408, 14573768, 16926281, 19220706, 19539715, 20654592, 21046459, 7615530]
Nr3c1 induces transcription of [this gene product] [ENCODE-proximal, ExTRI, NTNU.Curated; PMID 12021400, 15240394, 19539715, 9795195]
Tfap2a induces transcription of [this gene product] [ExTRI, NTNU.Curated; PMID 12021400, 19539715, 9795195]
Maz induces transcription of [this gene product] [ExTRI, NTNU.Curated; PMID 10085109, 14573768]

Target: A6HIS1
Identifier: A6HIS1